A KEGG organism pathway
Organism: Mycolicibacterium moriokaense (Prokaryotes > Bacteria > Actinomycetota > Mycolicibacterium)
The steps and any description are KEGG's general ones. This genome's genes are matched to them by orthology.

Reaction sequence 1:
1. 3-Phospho-D-glycerate => 3-Phosphonooxypyruvate. 3-Phospho-D-glycerate + NAD+ <=> 3-Phosphonooxypyruvate + NADH + H+ (R01513, EC 1.1.1.95). Catalysed by D-3-phosphoglycerate dehydrogenase / 2-oxoglutarate reductase: serA (MMOR_43690), MMOR_46540, serA2 (MMOR_53720).
2. 3-Phosphonooxypyruvate => O-Phospho-L-serine. O-Phospho-L-serine + 2-Oxoglutarate <=> 3-Phosphonooxypyruvate + L-Glutamate (R04173, EC 2.6.1.52). Catalysed by phosphoserine aminotransferase: serC (MMOR_14680).
3. O-Phospho-L-serine => L-Serine. O-Phospho-L-serine + H2O <=> L-Serine + Orthophosphate (R00582, EC 3.1.3.3). Catalysed by phosphoserine phosphatase: serB (MMOR_44190).

Reaction sequence 2:
1. 5-Amino-6-(1-D-ribitylamino)uracil => 5-Amino-5-(4-hydroxybenzyl)-6-(D-ribitylimino)-5,6-dihydrouracil. 5-Amino-6-(1-D-ribitylamino)uracil + L-Tyrosine + S-Adenosyl-L-methionine <=> 5-Amino-5-(4-hydroxybenzyl)-6-(D-ribitylimino)-5,6-dihydrouracil + Iminoglycine + L-Methionine + 5'-Deoxyadenosine (R12161, EC 2.5.1.147). Catalysed by FO synthase: fbiC (MMOR_20550).
2. 5-Amino-5-(4-hydroxybenzyl)-6-(D-ribitylimino)-5,6-dihydrouracil => 7,8-Didemethyl-8-hydroxy-5-deazariboflavin. 5-Amino-5-(4-hydroxybenzyl)-6-(D-ribitylimino)-5,6-dihydrouracil + S-Adenosyl-L-methionine <=> 7,8-Didemethyl-8-hydroxy-5-deazariboflavin + Ammonia + L-Methionine + 5'-Deoxyadenosine (R12162, EC 4.3.1.32). Catalysed by FO synthase: fbiC.
3. New starting compound: (2S)-2-Phospholactate => (2S)-Lactyl-2-diphospho-5'-guanosine. (2S)-2-Phospholactate + GTP <=> (2S)-Lactyl-2-diphospho-5'-guanosine + Diphosphate (R09397, EC 2.7.7.68). Catalysed by 2-phospho-L-lactate/phosphoenolpyruvate guanylyltransferase: cofC (MMOR_43460).
4. (2S)-Lactyl-2-diphospho-5'-guanosine + 7,8-Didemethyl-8-hydroxy-5-deazariboflavin => Coenzyme F420-0. 7,8-Didemethyl-8-hydroxy-5-deazariboflavin + (2S)-Lactyl-2-diphospho-5'-guanosine <=> Coenzyme F420-0 + GMP (R09398, EC 2.7.8.28). Catalysed by LPPG:FO 2-phospho-L-lactate transferase: cofD (MMOR_51210).
5. Coenzyme F420-0 => Coenzyme F420-1. Coenzyme F420-0 + GTP + L-Glutamate <=> Coenzyme F420-1 + GDP + Orthophosphate (R09399, EC 6.3.2.31). Catalysed by dehydro coenzyme F420 reductase / coenzyme F420-0:L-glutamate ligase / coenzyme F420-1:gamma-L-glutamate ligase: fbiB (MMOR_51220).
6. Coenzyme F420-1 => Coenzyme F420. Coenzyme F420-1 + GTP + L-Glutamate <=> Coenzyme F420 + GDP + Orthophosphate (R09400, EC 6.3.2.34). Catalysed by dehydro coenzyme F420 reductase / coenzyme F420-0:L-glutamate ligase / coenzyme F420-1:gamma-L-glutamate ligase: fbiB.

Reaction sequence 3 (genes listed for only part of it):
1. D-Ribulose 5-phosphate + Formaldehyde => D-arabino-Hex-3-ulose 6-phosphate. Reaction R05338. No gene is listed for this step.
2. D-arabino-Hex-3-ulose 6-phosphate => D-Fructose 6-phosphate. Reaction R05339. No gene is listed for this step.
3. D-Fructose 6-phosphate => D-Fructose 1,6-bisphosphate. ATP + D-Fructose 6-phosphate <=> ADP + D-Fructose 1,6-bisphosphate (R00756, EC 2.7.1.11). Catalysed by 6-phosphofructokinase 2: pfkB (MMOR_48390); ATP-dependent phosphofructokinase / diphosphate-dependent phosphofructokinase: pfkA (MMOR_43810).
4. D-Fructose 1,6-bisphosphate <=> D-Glyceraldehyde 3-phosphate. D-Fructose 1,6-bisphosphate <=> Glycerone phosphate + D-Glyceraldehyde 3-phosphate (R01068, EC 4.1.2.13). Catalysed by fructose-bisphosphate aldolase, class I: fbaB (MMOR_25030), MMOR_31310; fructose-bisphosphate aldolase, class II: fbaA (MMOR_60320).

Further reactions:
* Glycine => L-Serine. 5,10-Methylenetetrahydrofolate + Glycine + H2O <=> Tetrahydrofolate + L-Serine (R00945, EC 2.1.2.1). Catalysed by glycine hydroxymethyltransferase: glyA (MMOR_18160).
* 2-Phospho-D-glycerate <=> Phosphoenolpyruvate. 2-Phospho-D-glycerate <=> Phosphoenolpyruvate + H2O (R00658, EC 4.2.1.11). Catalysed by enolase 1/2/3: eno (MMOR_17110).
* Phosphoenolpyruvate => Oxaloacetate. Orthophosphate + Oxaloacetate <=> H2O + Phosphoenolpyruvate + CO2 (R00345, EC 4.1.1.31). Catalysed by phosphoenolpyruvate carboxylase: ppc (MMOR_37740).
* Oxaloacetate => (S)-Malate. (S)-Malate + NAD+ <=> Oxaloacetate + NADH + H+ (R00342, EC 1.1.1.37). Catalysed by malate dehydrogenase: mdh (MMOR_21140).
* 5,10-Methylenetetrahydromethanopterin => 5-Methyl-5,6,7,8-tetrahydromethanopterin. 5,10-Methylenetetrahydromethanopterin + Reduced coenzyme F420 <=> 5-Methyl-5,6,7,8-tetrahydromethanopterin + Coenzyme F420 (R04464, EC 1.5.98.2). Catalysed by 5,10-methylenetetrahydromethanopterin reductase: MMOR_05480, MMOR_22830, hmd (MMOR_28450), MMOR_42210.
* Acetate <=> Acetyl phosphate. ATP + Acetate <=> ADP + Acetyl phosphate (R00315, EC 2.7.2.1). Catalysed by acetate kinase: ackA (MMOR_59850).
* Acetyl phosphate <=> Acetyl-CoA. Acetyl-CoA + Orthophosphate <=> CoA + Acetyl phosphate (R00230, EC 2.3.1.8). Catalysed by phosphate acetyltransferase: pta (MMOR_59860).
* Acetate <=> Acetyl-CoA. ATP + Acetate + CoA <=> AMP + Diphosphate + Acetyl-CoA (R00235, EC 6.2.1.1). Catalysed by acetyl-CoA synthetase: MMOR_10820.
* (2R)-3-Sulfolactate => 3-Sulfopyruvate. (2R)-3-Sulfolactate + NAD+ <=> 3-Sulfopyruvate + NADH + H+ (R07136, EC 1.1.1.37). Catalysed by malate dehydrogenase: mdh.
* D-Fructose 1,6-bisphosphate => D-Fructose 6-phosphate. D-Fructose 1,6-bisphosphate + H2O <=> D-Fructose 6-phosphate + Orthophosphate (R00762, EC 3.1.3.11). Catalysed by fructose-1,6-bisphosphatase I / sedoheptulose-1,7-bisphosphatase: fbp (MMOR_24980); fructose-1,6-bisphosphatase II: glpX (MMOR_18220).
* L-Serine => 5,10-Methylenetetrahydromethanopterin. L-Serine + 5,6,7,8-Tetrahydromethanopterin <=> 5,10-Methylenetetrahydromethanopterin + Glycine + H2O (R09099, EC 2.1.2.1). Catalysed by glycine hydroxymethyltransferase: glyA.
* 2-Phospho-D-glycerate <=> 3-Phospho-D-glycerate (R01518, EC 5.4.2.11). Catalysed by 2,3-bisphosphoglycerate-dependent phosphoglycerate mutase: gpmA (MMOR_58070).
* Phosphoenolpyruvate => Enolpyruvoyl-2-diphospho-5'-guanosine. Phosphoenolpyruvate + GTP <=> Enolpyruvoyl-2-diphospho-5'-guanosine + Diphosphate (R12646, EC 2.7.7.105). Catalysed by 2-phospho-L-lactate/phosphoenolpyruvate guanylyltransferase: cofC.
* Enolpyruvoyl-2-diphospho-5'-guanosine + 7,8-Didemethyl-8-hydroxy-5-deazariboflavin => Dehydro coenzyme F420-0. Enolpyruvoyl-2-diphospho-5'-guanosine + 7,8-Didemethyl-8-hydroxy-5-deazariboflavin <=> GMP + Dehydro coenzyme F420-0 (R12648, EC 2.7.8.28). Catalysed by LPPG:FO 2-phospho-L-lactate transferase: cofD.
* Dehydro coenzyme F420-0 => Coenzyme F420-0. Coenzyme F420-0 + FMN <=> Dehydro coenzyme F420-0 + Reduced FMN (R12720, EC 1.3.8.17). Catalysed by dehydro coenzyme F420 reductase / coenzyme F420-0:L-glutamate ligase / coenzyme F420-1:gamma-L-glutamate ligase: fbiB.
* Pyruvate => Phosphoenolpyruvate. ATP + Pyruvate + H2O <=> AMP + Phosphoenolpyruvate + Orthophosphate (R00199, EC 2.7.9.2). Catalysed by pyruvate, water dikinase: MMOR_05530, MMOR_48400.
* S-(Hydroxymethyl)glutathione => S-Formylglutathione. S-(Hydroxymethyl)glutathione + NAD+ <=> S-Formylglutathione + NADH + H+ (R06983, EC 1.1.1.284). Catalysed by S-(hydroxymethyl)glutathione dehydrogenase / alcohol dehydrogenase: MMOR_13160.
* Methylamine => N-Methyl-L-glutamate. Methylamine + L-Glutamate <=> Ammonia + N-Methyl-L-glutamate (R01586, EC 2.1.1.21). Catalysed by methylamine---glutamate N-methyltransferase subunit A: MMOR_09120; methylamine---glutamate N-methyltransferase subunit B: MMOR_09110; methylamine---glutamate N-methyltransferase subunit C: MMOR_09100.
* Trimethylamine => Trimethylamine N-oxide. Trimethylamine + NADPH + H+ + Oxygen <=> Trimethylamine N-oxide + NADP+ + H2O (R05623, EC 1.14.13.148). Catalysed by trimethylamine monooxygenase: MMOR_34870.

The pathway described above: Methane metabolism - Mycolicibacterium moriokaense
KEGG pathway mmor00680
Class: Metabolism > Energy metabolism

Methane is metabolized principally by methanotrophs and methanogens in the global carbon cycle. Methanotrophs consume methane as the only source of carbon, while methanogens produce methane as a metabolic byproduct. Methylotrophs, which are microorganisms that can obtain energy for growth by oxidizing one-carbon compounds, such as methanol and methane, are situated between methanotrophs and methanogens. Methanogens can obtain energy for growth by converting a limited number of substrates to methane under anaerobic conditions. Three types of methanogenic pathways are known: CO2 to methane, methanol to methane, and acetate to methane. Methanogens use 2-mercaptoethanesulfonate (CoM; coenzyme M) as the terminal methyl carrier in methanogenesis and have four enzymes for CoM biosynthesis. Coenzyme B-Coenzyme M heterodisulfide reductase (Hdr), requiring for the final reaction steps of methanogenic pathway, is divided into two types: cytoplasmic HdrABC in most methanogens and membrane-bound HdrED in Methanosarcina species. In methanotrophs and methyltrophs methane is oxidized to form formaldehyde, which is at the diverging point for further oxidation to CO2 for energy source and assimilation for biosynthesis. There are three pathways that convert formaldehyde to C2 or C3 compounds: serine pathway, ribulose monophosphate pathway, and xylulose monophosphate pathway. The first two pathways are found in prokaryotes and the third is found in yeast. As a special case of methylotrophs, various amines can be used as carbon sources in trimethylamine metabolism.

Modules complete in this genome:
* Serine biosynthesis, glycerate-3P => serine (M00020)
